Nicotine addiction - Myotis lucifugus (little brown bat)
KEGG pathway mlf05033
Organism: Myotis lucifugus (little brown bat) (Eukaryotes > Animals > Mammals > Chiroptera)
Genes are placed on KEGG's reference pathway by orthology. The organism may not use every step.
Class: Human Diseases > Substance dependence

## Interactions and regulation (reference wiring, genes placed by orthology)
* Key: -> activation, -| inhibition, => induced expression, =| repressed expression, --- binding, -+- dissociation, ..> indirect effect, -/- lost interaction, ... state change.
* Acetylcholine -> CHRNA6
* Nicotine --- CHRNA6
* 4-Aminobutanoate -> GABRA1 group (GABRA1, GABRA3, GABRA6, GABRA4, GABRA2, GABRB1, GABRB2, GABRB3, GABRG3, GABRG2, GABRG1, GABRD, GABRE, GABRQ, GABRR1, GABRR2, 102431659 [GABRA], 102435835 [GABRP])
* Acetylcholine -> CHRNB2
* Nicotine --- CHRNB2
* L-Glutamate -> GRIN2A group (GRIN2A, GRIN2B, GRIN3A, GRIN3B); GRIA1 group (GRIA1, GRIA2, GRIA3, GRIA4)

## Genes
* CACNA1A (102423622): LOW QUALITY PROTEIN: voltage-dependent P/Q-type calcium channel subunit alpha-1A [K04344]
* CHRNA6 (102438436): neuronal acetylcholine receptor subunit alpha-6 isoform X1 [K04808]
* CHRNB2 (102434097): neuronal acetylcholine receptor subunit beta-2 [K04813]
* GABRA1 (102430346): gamma-aminobutyric acid receptor subunit alpha-1 [K05175]
* GABRA3 (102430396): gamma-aminobutyric acid receptor subunit alpha-3 [K05175]
* GABRA6 (102430654): gamma-aminobutyric acid receptor subunit alpha-6 [K05175]
* 102431659: gamma-aminobutyric acid receptor subunit alpha-5 [K05175]
* GABRA4 (102432402): gamma-aminobutyric acid receptor subunit alpha-4 isoform X1 [K05175]
* GABRA2 (102433452): gamma-aminobutyric acid receptor subunit alpha-2 isoform X1 [K05175]
* GABRB1 (102422029): gamma-aminobutyric acid receptor subunit beta-1 [K05181]
* GABRB2 (102430978): gamma-aminobutyric acid receptor subunit beta-2 isoform X1 [K05181]
* GABRB3 (102431351): gamma-aminobutyric acid receptor subunit beta-3 [K05181]
* GABRD (102426284): gamma-aminobutyric acid receptor subunit delta [K05184]
* GABRE (102435096): LOW QUALITY PROTEIN: gamma-aminobutyric acid receptor subunit epsilon [K05185]
* GABRG3 (102427319): gamma-aminobutyric acid receptor subunit gamma-3 [K05186]
* GABRG2 (102429834): gamma-aminobutyric acid receptor subunit gamma-2 isoform X1 [K05186]
* GABRG1 (102433761): gamma-aminobutyric acid receptor subunit gamma-1 isoform X2 [K05186]
* 102435835: gamma-aminobutyric acid receptor subunit pi [K05189]
* GABRR1 (102424207): gamma-aminobutyric acid receptor subunit rho-1 [K05190]
* GABRR2 (102424718): gamma-aminobutyric acid receptor subunit rho-2 [K05190]
* GABRQ (102430090): gamma-aminobutyric acid receptor subunit theta [K05192]
* GRIA1 (102421761): glutamate receptor 1 isoform X1 [K05197]
* GRIA2 (102441353): glutamate receptor 2 isoform X3 [K05198]
* GRIA3 (102438664): glutamate receptor 3 isoform X1 [K05199]
* GRIA4 (102426637): glutamate receptor 4 isoform X1 [K05200]
* GRIN2A (102436175): glutamate receptor ionotropic, NMDA 2A isoform X1 [K05209]
* GRIN2B (102433108): glutamate receptor ionotropic, NMDA 2B [K05210]
* GRIN3A (102430817): LOW QUALITY PROTEIN: glutamate receptor ionotropic, NMDA 3A [K05213]
* GRIN3B (102425604): glutamate receptor ionotropic, NMDA 3B isoform X1 [K05214]
* SLC17A6 (102431280): vesicular glutamate transporter 2 [K12302]
* SLC17A8 (102431426): vesicular glutamate transporter 3 [K12302]
* SLC17A7 (102438297): vesicular glutamate transporter 1 [K12302]
* SLC32A1 (102418941): solute carrier family 32 (vesicular inhibitory amino acid transporter) [K15015]
